One subsystem of Gut microbiome atlas model msp_1020, a genome-scale metabolic model of unclassified Lachnospiraceae (metagenomic species pangenome msp_1020): 11 reactions.
The model file names no subsystems; reactions are grouped by the subsystem or pathway that their identifiers have in BiGG, VMH, KEGG or MetaCyc, so a group may be only a fragment of its pathway.

reaction | equation | compartment | EC | gene rule | PMID
Acetyl-CoA:acetyl-CoA C-acetyltransferase | CoA + Acetoacetyl-CoA → 2 Acetyl-CoA | cytosol | 2.3.1.16, 2.3.1.9 | - | -
Palmitoyl-CoA:oxygen 2-oxidoreductase | FADH2 + (2E)-Hexadecenoyl-CoA → FAD + Palmitoyl-CoA | cytosol | 1.3.3.6, 1.3.99.3, 1.3.99.13, 1.3.99.- | - | -
(S)-3-Hydroxybutanoyl-CoA hydro-lyase | (S)-3-Hydroxybutyryl-CoA ⇌ H2O + Crotonyl-CoA | cytosol | 4.2.1.17 | - | -
Butanoyl-CoA:oxygen 2-oxidoreductase | Crotonyl-CoA + FADH2 → FAD + Butyryl-CoA | cytosol | 1.3.3.6, 1.3.99.2, 1.3.99.3, 1.3.99.- | - | -
Octanoyl-CoA:oxygen 2-oxidoreductase | FADH2 + (2E)-Octenoyl-CoA → FAD + Octanoyl-CoA | cytosol | 1.3.3.6, 1.3.99.3, 1.3.99.13, 1.3.99.- | - | -
Lauroyl-CoA:(acceptor) 2,3-oxidoreductase | FADH2 + (2E)-Dodecenoyl-CoA → FAD + Lauroyl-CoA | cytosol | 1.3.3.6, 1.3.99.3, 1.3.99.13, 1.3.99.- | - | -
Tetradecanoyl-CoA:(acceptor) 2,3-oxidoreductase | FADH2 + (2E)-Tetradecenoyl-CoA → FAD + Myristoyl-CoA | cytosol | 1.3.3.6, 1.3.99.3, 1.3.99.13, 1.3.99.- | - | -
Hexanoyl-CoA:(acceptor) 2,3-oxidoreductase | FADH2 + (2E)-Hexenoyl-CoA → FAD + Hexanoyl-CoA | cytosol | 1.3.3.6, 1.3.99.2, 1.3.99.3, 1.3.99.13, 1.3.99.- | - | -
Decanoyl-CoA:(acceptor) 2,3-oxidoreductase | FADH2 + (2E)-Decenoyl-CoA → FAD + Decanoyl-CoA | cytosol | 1.3.3.6, 1.3.99.3, 1.3.99.13, 1.3.99.- | - | -
primary_alcohol:NAD+ oxidoreductase | NADH + H+ + RCHO → NAD + 1-Alcohol | cytosol | 1.1.1.1, 1.1.1.71 | - | -
Rubredoxin:NAD+ oxidoreductase | NAD + Reduced rubredoxin ⇌ NADH + H+ + Oxidized rubredoxin | cytosol | 1.18.1.1, 1.18.1.4 | - | -

Subsystem: Fatty Acid Degradation